MapMan bin: Protein modification > cysteine disulfide formation > endoplasmic reticulum > protein disulfide isomerase (PDI-A)
Species: Carica papaya
Database: MapMan bin assignment (PLAZA 5.0)
Identifier: 18.12.1.5
Parent bin: Protein modification > cysteine disulfide formation > endoplasmic reticulum

Genes assigned to this bin (2):
- Cpa.g.sc139.73
- Cpa.g.sc18.9
